Phosphatidylcholine biosynthesis in Urocolius indicus

Class: Phospholipid metabolism. Proteins placed by automatic annotation (unreviewed entries).

Sub-pathway: phosphatidylcholine from phosphocholine
Step 1 of 2: choline-phosphate cytidylyltransferase (EC 2.7.7.15). Genes: Pcyt1a (UROIND_R10377, A0A852K6B5), Pcyt1b (UROIND_R04085, A0A852L3S4)
  phosphocholine + CTP + H(+) = CDP-choline + diphosphate [RHEA:18997]

Not placed at a step:
Member. Genes: Pemt (UROIND_R10688, A0A852LD01)
  1,2-di-(9Z-octadecenoyl)-sn-glycero-3-phospho-N-methylethanolamine + S-adenosyl-L-methionine = 1,2-di-(9Z-octadecenoyl)-sn-glycero-3-phospho-N,N-dimethylethanolamine + S-adenosyl-L-homocysteine + H(+) [RHEA:46112]
  1-hexadecanoyl-2-(4Z,7Z,10Z,13Z,16Z,19Z-docosahexaenoyl)-sn-glycero-3-phosphoethanolamine + S-adenosyl-L-methionine = 1-hexadecanoyl-2-(4Z,7Z,10Z,13Z,16Z,19Z-docosahexaenoyl)-sn-glycero-3-phospho-N-methylethanolamine + S-adenosyl-L-homocysteine + H(+) [RHEA:70763]
  1,2-di-(9Z,12Z-octadecadienoyl)-sn-glycero-3-phospho-N-methylethanolamine + S-adenosyl-L-methionine = 1,2-di-(9Z,12Z-octadecadienoyl)-sn-glycero-3-phospho-N,N-dimethylethanolamine + S-adenosyl-L-homocysteine + H(+) [RHEA:70743]
  1-hexadecanoyl-2-(4Z,7Z,10Z,13Z,16Z,19Z-docosahexaenoyl)-sn-glycero-3-phospho-N-methylethanolamine + S-adenosyl-L-methionine = 1-hexadecanoyl-2-(4Z,7Z,10Z,13Z,16Z,19Z-docosahexaenoyl)-sn-glycero-3-phospho-N,N-dimethylethanolamine + S-adenosyl-L-homocysteine + H(+) [RHEA:70767]
  1,2-di-(9Z,12Z,15Z-octadecatrienoyl)-sn-glycero-3-phosphoethanolamine + S-adenosyl-L-methionine = 1,2-di-(9Z,12Z,15Z-octadecatrienoyl)-sn-glycero-3-phospho-N-methylethanolamine + S-adenosyl-L-homocysteine + H(+) [RHEA:70751]
  1,2-di-(9Z-octadecenoyl)-sn-glycero-3-phosphoethanolamine + S-adenosyl-L-methionine = 1,2-di-(9Z-octadecenoyl)-sn-glycero-3-phospho-N-methylethanolamine + S-adenosyl-L-homocysteine + H(+) [RHEA:70619]
  1,2-di-(9Z,12Z-octadecadienoyl)-sn-glycero-3-phosphoethanolamine + S-adenosyl-L-methionine = 1,2-di-(9Z,12Z-octadecadienoyl)-sn-glycero-3-phospho-N-methylethanolamine + S-adenosyl-L-homocysteine + H(+) [RHEA:70739]
  1,2-di-(9Z,12Z-octadecadienoyl)-sn-glycero-3-phospho-N,N-dimethylethanolamine + S-adenosyl-L-methionine = 1,2-di-(9Z,12Z-octadecadienoyl)-sn-glycero-3-phosphocholine + S-adenosyl-L-homocysteine + H(+) [RHEA:70747]
  1,2-di-(9Z,12Z,15Z-octadecatrienoyl)-sn-glycero-3-phospho-N,N-dimethylethanolamine + S-adenosyl-L-methionine = 1,2-di-(9Z,12Z,15Z-octadecatrienoyl)-sn-glycero-3-phosphocholine + S-adenosyl-L-homocysteine + H(+) [RHEA:70759]
  1,2-di-(9Z,12Z,15Z-octadecatrienoyl)-sn-glycero-3-phospho-N-methylethanolamine + S-adenosyl-L-methionine = 1,2-di-(9Z,12Z,15Z-octadecatrienoyl)-sn-glycero-3-phospho-N,N-dimethylethanolamine + S-adenosyl-L-homocysteine + H(+) [RHEA:70755]
  1,2-di-(9Z-octadecenoyl)-sn-glycero-3-phospho-N,N-dimethylethanolamine + S-adenosyl-L-methionine = 1,2-di-(9Z-octadecenoyl)-sn-glycero-3-phosphocholine + S-adenosyl-L-homocysteine + H(+) [RHEA:70623]
  1-hexadecanoyl-2-(4Z,7Z,10Z,13Z,16Z,19Z-docosahexaenoyl)-sn-glycero-3-phospho-N,N-dimethylethanolamine + S-adenosyl-L-methionine = 1-hexadecanoyl-2-(4Z,7Z,10Z,13Z,16Z,19Z-docosahexaenoyl)-sn-glycero-3-phosphocholine + S-adenosyl-L-homocysteine + H(+) [RHEA:70771]
